# Phytohormone action > cytokinin > perception and signal transduction > receptor protein (AHK)

Organism: Allium sativum
Source: MapMan bin assignment (PLAZA 5.0)

Genes assigned to this bin (2):
- Asa0G00226
- Asa4G00973

Identifier: 11.4.2.1
Parent bin: Phytohormone action > cytokinin > perception and signal transduction
